MapMan bin: Chromatin organisation > DNA methylation > ROS1-mediated DNA demethylation > ROS1-recruitment complex > transposon-derived factor HDP2
Species: Daucus carota
Database: MapMan bin assignment (PLAZA 5.0)
Identifier: 12.5.3.2.5
Parent bin: Chromatin organisation > DNA methylation > ROS1-mediated DNA demethylation > ROS1-recruitment complex

Genes assigned to this bin (1):
- DCAR_004562
